Pathway: Acarbose and validamycin biosynthesis - Corynebacterium choanae
KEGG pathway ccho00525
Organism: Corynebacterium choanae (Prokaryotes > Bacteria > Actinomycetota > Corynebacterium)
Projected from a reference pathway through KEGG orthologs, so not all of it need apply to this organism.
Class: Metabolism > Biosynthesis of other secondary metabolites

Reactions
D-Glucose 1-phosphate => dTDP-glucose. dTTP + D-Glucose 1-phosphate <=> Diphosphate + dTDP-glucose (R02328, EC 2.7.7.24). Catalysed by glucose-1-phosphate thymidylyltransferase: rmlA (CCHOA_10420).
dTDP-glucose => dTDP-4-oxo-6-deoxy-D-glucose. dTDP-glucose <=> dTDP-4-oxo-6-deoxy-D-glucose + H2O (R06513, EC 4.2.1.46). Catalysed by dTDP-glucose 4,6-dehydratase: rmlB (CCHOA_10430).
